# Solute transport > carrier-mediated transport > APC superfamily > NCS-2 family

Organism: Aquilegia oxysepala
Source: MapMan bin assignment (PLAZA 5.0)

Solute transport > carrier-mediated transport > APC superfamily > NCS-2 family > purine transporter (AZG) (2):
Aqoxy4G02355, Aqoxy5G03593

Solute transport > carrier-mediated transport > APC superfamily > NCS-2 family > solute transporter (NAT) (11):
Aqoxy1G00934, Aqoxy1G02016, Aqoxy1G02939, Aqoxy1G02940, Aqoxy1G04167, Aqoxy1G04191, Aqoxy3G00925, Aqoxy3G03074, Aqoxy5G01376, Aqoxy6G00895, Aqoxy6G02568

Identifier: 24.2.3.3
Parent bin: Solute transport > carrier-mediated transport > APC superfamily
Child terms with annotated genes: Solute transport > carrier-mediated transport > APC superfamily > NCS-2 family > purine transporter (AZG) (2); Solute transport > carrier-mediated transport > APC superfamily > NCS-2 family > solute transporter (NAT) (11)
